Glycerophospholipid metabolism in Catenibacterium mitsuokai ERR1022284 (part 1 of 2)
Subsystem of AGORA2 Catenibacterium mitsuokai ERR1022284, a genome-scale metabolic model of Catenibacterium mitsuokai ERR1022284, version 2.01. It holds 180 reactions and 41 genes.

- 14-methyl-hexa-decanoyl-ACP + CoA <=> acyl carrier protein + fa12coa,Anteiso-C17:0 CoA Anteisoheptadecanoyl-CoA in the cytosol. 14-methyl-hexa-decanoyl-ACP[acyl-carrier-protein] transferase (EC 2.3.1.180), encoded by ERR1022284.contigs.RAST.CDS.2573 or ERR1022284.contigs.RAST.CDS.687.
- 2-methylbutanoyl-CoA(4-) + acyl carrier protein <=> 2-methylbutanoyl-ACP,2-methylbutyryl-ACP + CoA in the cytosol. 2-methylbutanoyl-CoA[acyl-carrier-protein] transferase (EC 2.3.1.180), encoded by ERR1022284.contigs.RAST.CDS.687 or ERR1022284.contigs.RAST.CDS.2573.
- 12-methyl-tetra-decanoyl-ACP + CoA <=> acyl carrier protein + fa4coa,Anteiso-C15:0 CoA Anteisopentadecanoyl-CoA in the cytosol. 12-methyl-tetra-decanoyl-ACP[acyl-carrier-protein] transferase (EC 2.3.1.180), encoded by ERR1022284.contigs.RAST.CDS.687 or ERR1022284.contigs.RAST.CDS.2573.
- acyl carrier protein + isobutyryl-CoA(4-) <=> 2-methylpropionyl-ACP,isobutyryl-ACP + CoA in the cytosol. 2-methylpropionyl-CoA[acyl-carrier-protein] transferase (EC 2.3.1.180), encoded by ERR1022284.contigs.RAST.CDS.687 or ERR1022284.contigs.RAST.CDS.2573.
- 14-methyl-pentadecanoyl-ACP + CoA <=> acyl carrier protein + fa6coa,Iso-C16:0 CoA Isohexadecanoyl-CoA in the cytosol. 14-methyl-pentadecanoyl-ACP[acyl-carrier-protein] transferase (EC 2.3.1.180), encoded by ERR1022284.contigs.RAST.CDS.2573 or ERR1022284.contigs.RAST.CDS.687.
- 15-methyl-hexa-decanoyl-ACP + CoA <=> acyl carrier protein + fa11coa, Iso-C17:0 CoA Isoheptadecanoyl-CoA in the cytosol. 15-methyl-hexa-decanoyl-ACP[acyl-carrier-protein] transferase (EC 2.3.1.180), encoded by ERR1022284.contigs.RAST.CDS.2573 or ERR1022284.contigs.RAST.CDS.687.
- 13-methyl-tetra-decanoyl-ACP + CoA <=> acyl carrier protein + fa3coa,Iso-C15:0 CoA Isopentadecanoyl-CoA in the cytosol. 13-methyl-tetra-decanoyl-ACP[acyl-carrier-protein] transferase (EC 2.3.1.180), encoded by ERR1022284.contigs.RAST.CDS.687 or ERR1022284.contigs.RAST.CDS.2573.
- 12-methyl-tridecanoyl-ACP + CoA <=> acyl carrier protein + fa1coa,Iso-C14:0 CoA Isotetradecanoyl-CoA in the cytosol. 12-methyl-tridecanoyl-ACP[acyl-carrier-protein] transferase (EC 2.3.1.180), encoded by ERR1022284.contigs.RAST.CDS.687 or ERR1022284.contigs.RAST.CDS.2573.
- acyl carrier protein + Isovaleryl-CoA <=> 3-methylbutanoyl-ACP,isovaleryl-ACP + CoA in the cytosol. 3-methylbutanoyl-CoA[acyl-carrier-protein] transferase (EC 2.3.1.180), encoded by ERR1022284.contigs.RAST.CDS.2573 or ERR1022284.contigs.RAST.CDS.687.
- CoA + Palmitoyl-ACP (n-C16:0ACP) <=> acyl carrier protein + Palmitoyl-CoA (n-C16:0CoA) in the cytosol. hexadecanoyl-ACP[acyl-carrier-protein] transferase (EC 2.3.1.180), encoded by ERR1022284.contigs.RAST.CDS.2573 or ERR1022284.contigs.RAST.CDS.687.
- CoA + Octadecanoyl-ACP (n-C18:0ACP) <=> acyl carrier protein + Stearoyl-CoA (n-C18:0CoA) in the cytosol. stearyl-ACP[acyl-carrier-protein] transferase (EC 2.3.1.180), encoded by ERR1022284.contigs.RAST.CDS.687 or ERR1022284.contigs.RAST.CDS.2573.
- CoA + Myristoyl-ACP (n-C14:0ACP) <=> acyl carrier protein + Tetradecanoyl-CoA (n-C14:0CoA) in the cytosol. tetradecanoyl-ACP[acyl-carrier-protein] transferase (EC 2.3.1.180), encoded by ERR1022284.contigs.RAST.CDS.2573 or ERR1022284.contigs.RAST.CDS.687.
- 1-tetradecanoyl-sn-glycerol 3-phosphate + Tetradecanoyl-CoA (n-C14:0CoA) => CoA + 1,2-ditetradecanoyl-sn-glycerol 3-phosphate in the cytosol. myristoyl-1-acylglycerol-3-phosphate O-acyltransferase (EC 2.3.1.51), encoded by ERR1022284.contigs.RAST.CDS.858 or ERR1022284.contigs.RAST.CDS.4434.
- CTP + H+ + 1,2-ditetradecanoyl-sn-glycerol 3-phosphate => CDP-1,2-ditetradecanoylglycerol + Diphosphate in the cytosol. CDP-diacylglycerol synthetase (n-C14:0) (EC 2.7.7.41), encoded by ERR1022284.contigs.RAST.CDS.1295 or ERR1022284.contigs.RAST.CDS.4277.
- CDP-1,2-ditetradecanoylglycerol + Glycerol 3-phosphate => CMP + H+ + Phosphatidylglycerophosphate (ditetradecanoyl, n-C14:0) in the cytosol. Phosphatidylglycerol synthase (n-C14:0) (EC 2.7.8.5), encoded by ERR1022284.contigs.RAST.CDS.1162 or ERR1022284.contigs.RAST.CDS.2489 or ERR1022284.contigs.RAST.CDS.4459.
- H2O + Phosphatidylglycerophosphate (ditetradecanoyl, n-C14:0) => Phosphatidylglycerol (ditetradecanoyl, n-C14:0) + phosphate in the cytosol. phosphatidylglycerol phosphate phosphatase (n-C14:0) (EC 3.1.3.27), encoded by ERR1022284.contigs.RAST.CDS.4461.
- 2 Phosphatidylglycerol (ditetradecanoyl, n-C14:0) <=> cardiolipin (tetratetradecanoyl, n-C14:0) + Glycerol in the cytosol. myristoyl-cardiolipin synthase (EC 2.7.8.-), encoded by ERR1022284.contigs.RAST.CDS.222 or ERR1022284.contigs.RAST.CDS.5454 or ERR1022284.contigs.RAST.CDS.4257 or ERR1022284.contigs.RAST.CDS.961 or ERR1022284.contigs.RAST.CDS.1866.
- 2 Phosphatidylglycerol (dihexadecanoyl, n-C16:0) <=> cardiolipin (tetrahexadecanoyl, n-C16:0) + Glycerol in the cytosol. palmitoyl-cardiolipin synthase (EC 2.7.8.-), encoded by ERR1022284.contigs.RAST.CDS.4257 or ERR1022284.contigs.RAST.CDS.222 or ERR1022284.contigs.RAST.CDS.5454 or ERR1022284.contigs.RAST.CDS.1866 or ERR1022284.contigs.RAST.CDS.961.
- 2 Phosphatidylglycerol (dioctadecanoyl, n-C18:0) <=> cardiolipin (tetraoctadecanoyl, n-C18:0) + Glycerol in the cytosol. stearoyl-cardiolipin synthase (EC 2.7.8.-), encoded by ERR1022284.contigs.RAST.CDS.1866 or ERR1022284.contigs.RAST.CDS.961 or ERR1022284.contigs.RAST.CDS.4257 or ERR1022284.contigs.RAST.CDS.5454 or ERR1022284.contigs.RAST.CDS.222.
- 2 Phosphatidylglycerol (12-methyl-tetradecanoyl, anteiso-C15) <=> cardiolipin (12-methyl-tetradecanoyl, anteiso-C15) + Glycerol in the cytosol. anteisopentadecanoyl-cardiolipin synthase (EC 2.7.8.-), encoded by ERR1022284.contigs.RAST.CDS.5454 or ERR1022284.contigs.RAST.CDS.222 or ERR1022284.contigs.RAST.CDS.4257 or ERR1022284.contigs.RAST.CDS.961 or ERR1022284.contigs.RAST.CDS.1866.
- 2 Phosphatidylglycerol (14-methyl-hexadecanoyl, anteiso-C17) <=> cardiolipin (14-methyl-hexadecanoyl, anteiso-C17) + Glycerol in the cytosol. anteisoheptadecanoyl-cardiolipin synthase (EC 2.7.8.-), encoded by ERR1022284.contigs.RAST.CDS.5454 or ERR1022284.contigs.RAST.CDS.222 or ERR1022284.contigs.RAST.CDS.4257 or ERR1022284.contigs.RAST.CDS.961 or ERR1022284.contigs.RAST.CDS.1866.
- 2 Phosphatidylglycerol (12-methyltridecanoyl, iso-C14) <=> cardiolipin (12-methyl-tridecanoyl, iso-C14) + Glycerol in the cytosol. isotetradecanoyl-cardiolipin synthase (EC 2.7.8.-), encoded by ERR1022284.contigs.RAST.CDS.4257 or ERR1022284.contigs.RAST.CDS.222 or ERR1022284.contigs.RAST.CDS.5454 or ERR1022284.contigs.RAST.CDS.961 or ERR1022284.contigs.RAST.CDS.1866.
- 2 Phosphatidylglycerol (13-methyltetradecanoyl, iso-C15) <=> cardiolipin (13-methyl-tetradecanoyl, iso-C15) + Glycerol in the cytosol. isopentadecanoyl-cardiolipin synthase (EC 2.7.8.-), encoded by ERR1022284.contigs.RAST.CDS.961 or ERR1022284.contigs.RAST.CDS.1866 or ERR1022284.contigs.RAST.CDS.222 or ERR1022284.contigs.RAST.CDS.5454 or ERR1022284.contigs.RAST.CDS.4257.
- 2 Phosphatidylglycerol (14-methylpentadecanoyl, iso-C16) <=> cardiolipin (14-methyl-pentadecanoyl, iso-C16) + Glycerol in the cytosol. isohexadecanoyl-cardiolipin synthase (EC 2.7.8.-), encoded by ERR1022284.contigs.RAST.CDS.4257 or ERR1022284.contigs.RAST.CDS.222 or ERR1022284.contigs.RAST.CDS.5454 or ERR1022284.contigs.RAST.CDS.1866 or ERR1022284.contigs.RAST.CDS.961.
- 2 Phosphatidylglycerol (15-methyl-hexadecanoyl, iso-C17) <=> cardiolipin (15-methyl-hexadecanoyl, iso-C17) + Glycerol in the cytosol. isoheptadecanoyl-cardiolipin synthase (EC 2.7.8.-), encoded by ERR1022284.contigs.RAST.CDS.961 or ERR1022284.contigs.RAST.CDS.1866 or ERR1022284.contigs.RAST.CDS.4257 or ERR1022284.contigs.RAST.CDS.5454 or ERR1022284.contigs.RAST.CDS.222.
- Glycerol + NAD+ => glycerone + H+ + NADH in the cytosol. Glycerol dehydrogenase (EC 1.1.1.6), encoded by ERR1022284.contigs.RAST.CDS.4028.
- ATP + Glycerol => ADP + Glycerol 3-phosphate + H+ in the cytosol. Glycerol Kinase (EC 2.7.1.30), encoded by ERR1022284.contigs.RAST.CDS.5962.
- Dodecanoyl-ACP (n-C12:0ACP) + Glycerol 3-phosphate => 1-acyl-sn-glycerol 3-phosphate(2-) + acyl carrier protein in the cytosol. glycerol-3-phosphate acyltransferase (C12:0) (EC 2.3.1.15), encoded by ERR1022284.contigs.RAST.CDS.3123 and ERR1022284.contigs.RAST.CDS.4744.
- 1-acyl-sn-glycerol 3-phosphate(2-) + Dodecanoyl-ACP (n-C12:0ACP) => acyl carrier protein + 1,2-didodecanoyl-sn-glycerol 3-phosphate in the cytosol. 1-tetradecanoyl-sn-glycerol 3-phosphate O-acyltransferase (n-C12:0) (EC 2.3.1.51), encoded by ERR1022284.contigs.RAST.CDS.4434 or ERR1022284.contigs.RAST.CDS.858.
- CTP + H+ + 1,2-didodecanoyl-sn-glycerol 3-phosphate => CDP-1,2-didodecanoylglycerol + Diphosphate in the cytosol. CDP-diacylglycerol synthetase (n-C12:0) (EC 2.7.7.41), encoded by ERR1022284.contigs.RAST.CDS.4277 or ERR1022284.contigs.RAST.CDS.1295.
- CDP-1,2-didodecanoylglycerol + Glycerol 3-phosphate => CMP + H+ + Phosphatidylglycerophosphate (didodecanoyl, n-C12:0) in the cytosol. Phosphatidylglycerol synthase (n-C12:0) (EC 2.7.8.5), encoded by ERR1022284.contigs.RAST.CDS.4459 or ERR1022284.contigs.RAST.CDS.1162 or ERR1022284.contigs.RAST.CDS.2489.
- H2O + Phosphatidylglycerophosphate (didodecanoyl, n-C12:0) => Phosphatidylglycerol (didodecanoyl, n-C12:0) + phosphate in the cytosol. phosphatidylglycerol phosphate phosphatase (n-C14:0) (EC 3.1.3.27), encoded by ERR1022284.contigs.RAST.CDS.4461.
- CDP-1,2-didodecanoylglycerol + L-serine => CMP + H+ + phosphatidylserine (didodecanoyl, n-C12:0) in the cytosol. Phosphatidylserine syntase (n-C12:0) (EC 2.7.8.8), encoded by ERR1022284.contigs.RAST.CDS.4210 or ERR1022284.contigs.RAST.CDS.3170.
- H+ + phosphatidylserine (didodecanoyl, n-C12:0) => CO2 + phosphatidylethanolamine (didodecanoyl, n-C12:0) in the cytosol. Phosphatidylserine decarboxylase (n-C12:0) (EC 4.1.1.65), encoded by ERR1022284.contigs.RAST.CDS.4211 or ERR1022284.contigs.RAST.CDS.3169.
- 1-acyl-sn-glycerol 3-phosphate(2-) + H2O => laurate + Glycerol 3-phosphate + H+ in the cytosol. Lysophospholipase L1 (2-acylglycerophosphotidate, n-C12:0) (EC 3.1.1.5), encoded by ERR1022284.contigs.RAST.CDS.1078 or ERR1022284.contigs.RAST.CDS.1834.
- Glycerol 3-phosphate + Myristoyl-ACP (n-C14:0ACP) => 1-tetradecanoyl-sn-glycerol 3-phosphate + acyl carrier protein in the cytosol. glycerol-3-phosphate acyltransferase (C14:0) (EC 2.3.1.15), encoded by ERR1022284.contigs.RAST.CDS.3123 and ERR1022284.contigs.RAST.CDS.4744.
- 1-tetradecanoyl-sn-glycerol 3-phosphate + Myristoyl-ACP (n-C14:0ACP) => acyl carrier protein + 1,2-ditetradecanoyl-sn-glycerol 3-phosphate in the cytosol. 1-tetradecanoyl-sn-glycerol 3-phosphate O-acyltransferase (n-C14:0) (EC 2.3.1.51), encoded by ERR1022284.contigs.RAST.CDS.4434 or ERR1022284.contigs.RAST.CDS.858.
- 1-tetradecanoyl-sn-glycerol 3-phosphate + H2O => Glycerol 3-phosphate + H+ + tetradecanoate (n-C14:0) in the cytosol. Lysophospholipase L1 (2-acylglycerophosphotidate, n-C14:0) (EC 3.1.1.5), encoded by ERR1022284.contigs.RAST.CDS.1078 or ERR1022284.contigs.RAST.CDS.1834.
- Glycerol 3-phosphate + cis-tetradec-7-enoyl-[acyl-carrier protein] (n-C14:1) => 1-tetradec-7-enoyl-sn-glycerol 3-phosphate + acyl carrier protein in the cytosol. glycerol-3-phosphate acyltransferase (C14:1) (EC 2.3.1.15), encoded by ERR1022284.contigs.RAST.CDS.4744 and ERR1022284.contigs.RAST.CDS.3123.
- 1-tetradec-7-enoyl-sn-glycerol 3-phosphate + cis-tetradec-7-enoyl-[acyl-carrier protein] (n-C14:1) => acyl carrier protein + 1,2-ditetradec-7-enoyl-sn-glycerol 3-phosphate in the cytosol. 1-tetradec-7-enoyl-sn-glycerol 3-phosphate O-acyltransferase (n-C14:1) (EC 2.3.1.51), encoded by ERR1022284.contigs.RAST.CDS.858 or ERR1022284.contigs.RAST.CDS.4434.
- CTP + H+ + 1,2-ditetradec-7-enoyl-sn-glycerol 3-phosphate => CDP-1,2-ditetradec-7-enoylglycerol + Diphosphate in the cytosol. CDP-diacylglycerol synthetase (n-C14:1) (EC 2.7.7.41), encoded by ERR1022284.contigs.RAST.CDS.1295 or ERR1022284.contigs.RAST.CDS.4277.
- CDP-1,2-ditetradec-7-enoylglycerol + Glycerol 3-phosphate => CMP + H+ + Phosphatidylglycerophosphate (ditetradec-7-enoyl, n-C14:1) in the cytosol. Phosphatidylglycerol synthase (n-C14:1) (EC 2.7.8.5), encoded by ERR1022284.contigs.RAST.CDS.4459 or ERR1022284.contigs.RAST.CDS.2489 or ERR1022284.contigs.RAST.CDS.1162.
- H2O + Phosphatidylglycerophosphate (ditetradec-7-enoyl, n-C14:1) => Phosphatidylglycerol (ditetradec-7-enoyl, n-C14:1) + phosphate in the cytosol. phosphatidylglycerol phosphate phosphatase (n-C14:1) (EC 3.1.3.27), encoded by ERR1022284.contigs.RAST.CDS.4461.
- CDP-1,2-ditetradec-7-enoylglycerol + L-serine => CMP + H+ + phosphatidylserine (ditetradec-7-enoyl, n-C14:1) in the cytosol. Phosphatidylserine syntase (n-C14:1) (EC 2.7.8.8), encoded by ERR1022284.contigs.RAST.CDS.4210 or ERR1022284.contigs.RAST.CDS.3170.
- H+ + phosphatidylserine (ditetradec-7-enoyl, n-C14:1) => CO2 + phosphatidylethanolamine (ditetradec-7-enoyl, n-C14:1) in the cytosol. Phosphatidylserine decarboxylase (n-C14:1) (EC 4.1.1.65), encoded by ERR1022284.contigs.RAST.CDS.4211 or ERR1022284.contigs.RAST.CDS.3169.
- 1-tetradec-7-enoyl-sn-glycerol 3-phosphate + H2O => Glycerol 3-phosphate + H+ + tetradecenoate (n-C14:1) in the cytosol. Lysophospholipase L1 (2-acylglycerophosphotidate, n-C14:1) (EC 3.1.1.5), encoded by ERR1022284.contigs.RAST.CDS.1834 or ERR1022284.contigs.RAST.CDS.1078.
- Glycerol 3-phosphate + Palmitoyl-ACP (n-C16:0ACP) => 1-hexadecanoyl-sn-glycerol 3-phosphate + acyl carrier protein in the cytosol. glycerol-3-phosphate acyltransferase (C16:0) (EC 2.3.1.15), encoded by ERR1022284.contigs.RAST.CDS.3123 and ERR1022284.contigs.RAST.CDS.4744.
- 1-hexadecanoyl-sn-glycerol 3-phosphate + Palmitoyl-CoA (n-C16:0CoA) => CoA + 1,2-dihexadecanoyl-sn-glycerol 3-phosphate in the cytosol. palmitoyl-1-acylglycerol-3-phosphate O-acyltransferase (EC 2.3.1.51), encoded by ERR1022284.contigs.RAST.CDS.4434 or ERR1022284.contigs.RAST.CDS.858.
- CTP + H+ + 1,2-dihexadecanoyl-sn-glycerol 3-phosphate => CDP-1,2-dihexadecanoylglycerol + Diphosphate in the cytosol. CDP-diacylglycerol synthetase (n-C16:0) (EC 2.7.7.41), encoded by ERR1022284.contigs.RAST.CDS.4277 or ERR1022284.contigs.RAST.CDS.1295.
- CDP-1,2-dihexadecanoylglycerol + Glycerol 3-phosphate => CMP + H+ + Phosphatidylglycerophosphate (dihexadecanoyl, n-C16:0) in the cytosol. Phosphatidylglycerol synthase (n-C16:0) (EC 2.7.8.5), encoded by ERR1022284.contigs.RAST.CDS.4459 or ERR1022284.contigs.RAST.CDS.1162 or ERR1022284.contigs.RAST.CDS.2489.
- H2O + Phosphatidylglycerophosphate (dihexadecanoyl, n-C16:0) => Phosphatidylglycerol (dihexadecanoyl, n-C16:0) + phosphate in the cytosol. phosphatidylglycerol phosphate phosphatase (n-C16:0) (EC 3.1.3.27), encoded by ERR1022284.contigs.RAST.CDS.4461.
- CDP-1,2-dihexadecanoylglycerol + L-serine => CMP + H+ + phosphatidylserine (dihexadecanoyl, n-C16:0) in the cytosol. Phosphatidylserine syntase (n-C16:0) (EC 2.7.8.8), encoded by ERR1022284.contigs.RAST.CDS.3170 or ERR1022284.contigs.RAST.CDS.4210.
- H+ + phosphatidylserine (dihexadecanoyl, n-C16:0) => CO2 + phosphatidylethanolamine (dihexadecanoyl, n-C16:0) in the cytosol. Phosphatidylserine decarboxylase (n-C16:0) (EC 4.1.1.65), encoded by ERR1022284.contigs.RAST.CDS.3169 or ERR1022284.contigs.RAST.CDS.4211.
- 1-hexadecanoyl-sn-glycerol 3-phosphate + Palmitoyl-ACP (n-C16:0ACP) => acyl carrier protein + 1,2-dihexadecanoyl-sn-glycerol 3-phosphate in the cytosol. 1-hexadecanoyl-sn-glycerol 3-phosphate O-acyltransferase (n-C16:0) (EC 2.3.1.51), encoded by ERR1022284.contigs.RAST.CDS.4434 or ERR1022284.contigs.RAST.CDS.858.
- 1-hexadecanoyl-sn-glycerol 3-phosphate + H2O => Glycerol 3-phosphate + H+ + Hexadecanoate (n-C16:0) in the cytosol. Lysophospholipase L1 (2-acylglycerophosphotidate, n-C16:0) (EC 3.1.1.5), encoded by ERR1022284.contigs.RAST.CDS.1834 or ERR1022284.contigs.RAST.CDS.1078.
- Glycerol 3-phosphate + cis-hexadec-9-enoyl-[acyl-carrier protein] (n-C16:1) => 1-hexadec-9-enoyl-sn-glycerol 3-phosphate + acyl carrier protein in the cytosol. glycerol-3-phosphate acyltransferase (C16:1) (EC 2.3.1.15), encoded by ERR1022284.contigs.RAST.CDS.3123 and ERR1022284.contigs.RAST.CDS.4744.
- 1-hexadec-9-enoyl-sn-glycerol 3-phosphate + cis-hexadec-9-enoyl-[acyl-carrier protein] (n-C16:1) => acyl carrier protein + 1,2-dihexadec-9-enoyl-sn-glycerol 3-phosphate in the cytosol. 1-hexadec-7-enoyl-sn-glycerol 3-phosphate O-acyltransferase (n-C16:1) (EC 2.3.1.51), encoded by ERR1022284.contigs.RAST.CDS.858 or ERR1022284.contigs.RAST.CDS.4434.
- CTP + H+ + 1,2-dihexadec-9-enoyl-sn-glycerol 3-phosphate => CDP-1,2-dihexadec-9-enoylglycerol + Diphosphate in the cytosol. CDP-diacylglycerol synthetase (n-C16:1) (EC 2.7.7.41), encoded by ERR1022284.contigs.RAST.CDS.4277 or ERR1022284.contigs.RAST.CDS.1295.
- CDP-1,2-dihexadec-9-enoylglycerol + Glycerol 3-phosphate => CMP + H+ + Phosphatidylglycerophosphate (dihexadec-9-enoyl, n-C16:1) in the cytosol. Phosphatidylglycerol synthase (n-C16:1) (EC 2.7.8.5), encoded by ERR1022284.contigs.RAST.CDS.4459 or ERR1022284.contigs.RAST.CDS.2489 or ERR1022284.contigs.RAST.CDS.1162.
- H2O + Phosphatidylglycerophosphate (dihexadec-9-enoyl, n-C16:1) => Phosphatidylglycerol (dihexadec-9-enoyl, n-C16:1) + phosphate in the cytosol. phosphatidylglycerol phosphate phosphatase (n-C16:1) (EC 3.1.3.27), encoded by ERR1022284.contigs.RAST.CDS.4461.
- CDP-1,2-dihexadec-9-enoylglycerol + L-serine => CMP + H+ + phosphatidylserine (dihexadec-9-enoyl, n-C16:1) in the cytosol. Phosphatidylserine syntase (n-C16:1) (EC 2.7.8.8), encoded by ERR1022284.contigs.RAST.CDS.4210 or ERR1022284.contigs.RAST.CDS.3170.
- H+ + phosphatidylserine (dihexadec-9-enoyl, n-C16:1) => CO2 + phosphatidylethanolamine (dihexadec-9enoyl, n-C16:1) in the cytosol. Phosphatidylserine decarboxylase (n-C16:1) (EC 4.1.1.65), encoded by ERR1022284.contigs.RAST.CDS.4211 or ERR1022284.contigs.RAST.CDS.3169.
- 1-hexadec-9-enoyl-sn-glycerol 3-phosphate + H2O => Glycerol 3-phosphate + H+ + Hexadecenoate (n-C16:1) in the cytosol. Lysophospholipase L1 (2-acylglycerophosphotidate, n-C16:1) (EC 3.1.1.5), encoded by ERR1022284.contigs.RAST.CDS.1834 or ERR1022284.contigs.RAST.CDS.1078.
- Glycerol 3-phosphate + Octadecanoyl-ACP (n-C18:0ACP) => 1-octadecanoyl-sn-glycerol 3-phosphate + acyl carrier protein in the cytosol. glycerol-3-phosphate acyltransferase (C18:0) (EC 2.3.1.15), encoded by ERR1022284.contigs.RAST.CDS.4744 and ERR1022284.contigs.RAST.CDS.3123.
- 1-octadecanoyl-sn-glycerol 3-phosphate + Stearoyl-CoA (n-C18:0CoA) => CoA + 1,2-dioctadecanoyl-sn-glycerol 3-phosphate in the cytosol. stearoyl-1-acylglycerol-3-phosphate O-acyltransferase (EC 2.3.1.51), encoded by ERR1022284.contigs.RAST.CDS.4434 or ERR1022284.contigs.RAST.CDS.858.
- CTP + H+ + 1,2-dioctadecanoyl-sn-glycerol 3-phosphate => CDP-1,2-dioctadecanoylglycerol + Diphosphate in the cytosol. CDP-diacylglycerol synthetase (n-C18:0) (EC 2.7.7.41), encoded by ERR1022284.contigs.RAST.CDS.4277 or ERR1022284.contigs.RAST.CDS.1295.
- CDP-1,2-dioctadecanoylglycerol + Glycerol 3-phosphate => CMP + H+ + Phosphatidylglycerophosphate (dioctadecanoyl, n-C18:0) in the cytosol. Phosphatidylglycerol synthase (n-C18:0) (EC 2.7.8.5), encoded by ERR1022284.contigs.RAST.CDS.2489 or ERR1022284.contigs.RAST.CDS.1162 or ERR1022284.contigs.RAST.CDS.4459.
- H2O + Phosphatidylglycerophosphate (dioctadecanoyl, n-C18:0) => Phosphatidylglycerol (dioctadecanoyl, n-C18:0) + phosphate in the cytosol. phosphatidylglycerol phosphate phosphatase (n-C18:0) (EC 3.1.3.27), encoded by ERR1022284.contigs.RAST.CDS.4461.
- CDP-1,2-dioctadecanoylglycerol + L-serine => CMP + H+ + phosphatidylserine (dioctadecanoyl, n-C18:0) in the cytosol. Phosphatidylserine syntase (n-C18:0) (EC 2.7.8.8), encoded by ERR1022284.contigs.RAST.CDS.4210 or ERR1022284.contigs.RAST.CDS.3170.
- H+ + phosphatidylserine (dioctadecanoyl, n-C18:0) => CO2 + phosphatidylethanolamine (dioctadecanoyl, n-C18:0) in the cytosol. Phosphatidylserine decarboxylase (n-C18:0) (EC 4.1.1.65), encoded by ERR1022284.contigs.RAST.CDS.4211 or ERR1022284.contigs.RAST.CDS.3169.
- 1-octadecanoyl-sn-glycerol 3-phosphate + Octadecanoyl-ACP (n-C18:0ACP) => acyl carrier protein + 1,2-dioctadecanoyl-sn-glycerol 3-phosphate in the cytosol. 1-octadecanoyl-sn-glycerol 3-phosphate O-acyltransferase (n-C18:0) (EC 2.3.1.51), encoded by ERR1022284.contigs.RAST.CDS.4434 or ERR1022284.contigs.RAST.CDS.858.
- 1-octadecanoyl-sn-glycerol 3-phosphate + H2O => Glycerol 3-phosphate + H+ + octadecanoate (n-C18:0) in the cytosol. Lysophospholipase L1 (2-acylglycerophosphotidate, n-C18:0) (EC 3.1.1.5), encoded by ERR1022284.contigs.RAST.CDS.1834 or ERR1022284.contigs.RAST.CDS.1078.
- Glycerol 3-phosphate + cis-octadec-11-enoyl-[acyl-carrier protein] (n-C18:1) => 1-octadec-11-enoyl-sn-glycerol 3-phosphate + acyl carrier protein in the cytosol. glycerol-3-phosphate acyltransferase (C18:1) (EC 2.3.1.15), encoded by ERR1022284.contigs.RAST.CDS.4744 and ERR1022284.contigs.RAST.CDS.3123.
- 1-octadec-11-enoyl-sn-glycerol 3-phosphate + cis-octadec-11-enoyl-[acyl-carrier protein] (n-C18:1) => acyl carrier protein + 1,2-dioctadec-11-enoyl-sn-glycerol 3-phosphate in the cytosol. 1-octadec-7-enoyl-sn-glycerol 3-phosphate O-acyltransferase (n-C18:1) (EC 2.3.1.51), encoded by ERR1022284.contigs.RAST.CDS.4434 or ERR1022284.contigs.RAST.CDS.858.
- CTP + H+ + 1,2-dioctadec-11-enoyl-sn-glycerol 3-phosphate => CDP-1,2-dioctadec-11-enoylglycerol + Diphosphate in the cytosol. CDP-diacylglycerol synthetase (n-C18:1) (EC 2.7.7.41), encoded by ERR1022284.contigs.RAST.CDS.1295 or ERR1022284.contigs.RAST.CDS.4277.
- CDP-1,2-dioctadec-11-enoylglycerol + Glycerol 3-phosphate => CMP + H+ + Phosphatidylglycerophosphate (dioctadec-11-enoyl, n-C18:1) in the cytosol. Phosphatidylglycerol synthase (n-C18:1) (EC 2.7.8.5), encoded by ERR1022284.contigs.RAST.CDS.4459 or ERR1022284.contigs.RAST.CDS.2489 or ERR1022284.contigs.RAST.CDS.1162.
- H2O + Phosphatidylglycerophosphate (dioctadec-11-enoyl, n-C18:1) => Phosphatidylglycerol (dioctadec-11-enoyl, n-C18:1) + phosphate in the cytosol. phosphatidylglycerol phosphate phosphatase (n-C18:1) (EC 3.1.3.27), encoded by ERR1022284.contigs.RAST.CDS.4461.
- CDP-1,2-dioctadec-11-enoylglycerol + L-serine => CMP + H+ + phosphatidylserine (dioctadec-11-enoyl, n-C18:1) in the cytosol. Phosphatidylserine syntase (n-C18:1) (EC 2.7.8.8), encoded by ERR1022284.contigs.RAST.CDS.4210 or ERR1022284.contigs.RAST.CDS.3170.
- H+ + phosphatidylserine (dioctadec-11-enoyl, n-C18:1) => CO2 + phosphatidylethanolamine (dioctadec-11-enoyl, n-C18:1) in the cytosol. Phosphatidylserine decarboxylase (n-C18:1) (EC 4.1.1.65), encoded by ERR1022284.contigs.RAST.CDS.4211 or ERR1022284.contigs.RAST.CDS.3169.
- 1-octadec-11-enoyl-sn-glycerol 3-phosphate + H2O => Glycerol 3-phosphate + H+ + octadecenoate (n-C18:1) in the cytosol. Lysophospholipase L1 (2-acylglycerophosphotidate, n-C18:1) (EC 3.1.1.5), encoded by ERR1022284.contigs.RAST.CDS.1078 or ERR1022284.contigs.RAST.CDS.1834.
- fa4coa,Anteiso-C15:0 CoA Anteisopentadecanoyl-CoA + Glycerol 3-phosphate + H+ => 1-anteisopentadecanoyl-sn-glycerol 3-phosphate (12-methyl-tetradecanoyl, anteiso-C15) + CoA in the cytosol. anteisopentadecanoyl-glycerol-3-phosphate O-acyltransferase (EC 2.3.1.15), encoded by ERR1022284.contigs.RAST.CDS.4744 and ERR1022284.contigs.RAST.CDS.3123.
- 1-anteisopentadecanoyl-sn-glycerol 3-phosphate (12-methyl-tetradecanoyl, anteiso-C15) + fa4coa,Anteiso-C15:0 CoA Anteisopentadecanoyl-CoA => CoA + H+ + 1,2-dianteisopentadecanoyl-sn-glycerol 3-phosphate (12-methyl-tetradecanoyl, anteiso-C15) in the cytosol. anteisopentadecanoyl-1-acylglycerol-3-phosphate O-acyltransferase (EC 2.3.1.51), encoded by ERR1022284.contigs.RAST.CDS.4434 or ERR1022284.contigs.RAST.CDS.858.
- CTP + H+ + 1,2-dianteisopentadecanoyl-sn-glycerol 3-phosphate (12-methyl-tetradecanoyl, anteiso-C15) => CDP-1,2-dianteisopentadecanoylglycerol (12-methyl-tetradecanoyl, anteiso-C15) + Diphosphate in the cytosol. anteisopentadecanoyl-phosphatidate cytidylyltransferase (EC 2.7.7.41), encoded by ERR1022284.contigs.RAST.CDS.4277 or ERR1022284.contigs.RAST.CDS.1295.
- CDP-1,2-dianteisopentadecanoylglycerol (12-methyl-tetradecanoyl, anteiso-C15) + Glycerol 3-phosphate => CMP + H+ + Phosphatidylglycerophosphate (12-methyl-tetradecanoyl, anteiso-C15) in the cytosol. anteisopentadecanoyl-CDPdiacylglycerolsn-glycerol-3-phosphate 3-phosphatidyltransferase (EC 2.7.8.5), encoded by ERR1022284.contigs.RAST.CDS.4459 or ERR1022284.contigs.RAST.CDS.2489 or ERR1022284.contigs.RAST.CDS.1162.
- H2O + Phosphatidylglycerophosphate (12-methyl-tetradecanoyl, anteiso-C15) => Phosphatidylglycerol (12-methyl-tetradecanoyl, anteiso-C15) + phosphate in the cytosol. anteisopentadecanoyl-Phosphatidylglycerophosphate phosphohydrolase (EC 3.1.3.27), encoded by ERR1022284.contigs.RAST.CDS.4461.
- CDP-1,2-dianteisopentadecanoylglycerol (12-methyl-tetradecanoyl, anteiso-C15) + L-serine => CMP + H+ + Phosphatidylserine (12-methyl-tetradecanoyl, anteiso-C15) in the cytosol. anteisopentadecanoyl-CDPdiacylglycerol-serine O-phosphatidyltransferase (EC 2.7.8.8), encoded by ERR1022284.contigs.RAST.CDS.3170 or ERR1022284.contigs.RAST.CDS.4210.
- H+ + Phosphatidylserine (12-methyl-tetradecanoyl, anteiso-C15) => CO2 + Phosphatidylethanolamine (12-methyl-tetradecanoyl, anteiso-C15) in the cytosol. anteisopentadecanoyl-phosphatidylserine decarboxylase (EC 4.1.1.65), encoded by ERR1022284.contigs.RAST.CDS.4211 or ERR1022284.contigs.RAST.CDS.3169.
- fa12coa,Anteiso-C17:0 CoA Anteisoheptadecanoyl-CoA + Glycerol 3-phosphate => 1-anteisoheptadecanoyl-sn-glycerol 3-phosphate (14-methyl-hexadecanoyl, anteiso-C17) + CoA in the cytosol. anteisoheptadecanoyl-glycerol-3-phosphate O-acyltransferase (EC 2.3.1.15), encoded by ERR1022284.contigs.RAST.CDS.3123 and ERR1022284.contigs.RAST.CDS.4744.
- 1-anteisoheptadecanoyl-sn-glycerol 3-phosphate (14-methyl-hexadecanoyl, anteiso-C17) + fa12coa,Anteiso-C17:0 CoA Anteisoheptadecanoyl-CoA => CoA + 1,2-dianteisoheptadecanoyl-sn-glycerol 3-phosphate (14-methyl-hexadecanoyl, anteiso-C17) in the cytosol. anteisoheptadecanoyl-1-acylglycerol-3-phosphate O-acyltransferase (EC 2.3.1.51), encoded by ERR1022284.contigs.RAST.CDS.4434 or ERR1022284.contigs.RAST.CDS.858.
- CTP + H+ + 1,2-dianteisoheptadecanoyl-sn-glycerol 3-phosphate (14-methyl-hexadecanoyl, anteiso-C17) => CDP-1,2-dianteisoheptadecanoylglycerol (14-methyl-hexadecanoyl, anteiso-C17) + Diphosphate in the cytosol. anteisoheptadecanoyl-phosphatidate cytidylyltransferase (EC 2.7.7.41), encoded by ERR1022284.contigs.RAST.CDS.4277 or ERR1022284.contigs.RAST.CDS.1295.
- CDP-1,2-dianteisoheptadecanoylglycerol (14-methyl-hexadecanoyl, anteiso-C17) + Glycerol 3-phosphate => CMP + H+ + Phosphatidylglycerophosphate (14-methyl-hexadecanoyl, anteiso-C17) in the cytosol. anteisoheptadecanoyl-CDPdiacylglycerolsn-glycerol-3-phosphate 3-phosphatidyltransferase (EC 2.7.8.5), encoded by ERR1022284.contigs.RAST.CDS.4459 or ERR1022284.contigs.RAST.CDS.1162 or ERR1022284.contigs.RAST.CDS.2489.